A KEGG organism pathway
Organism: Echinicola soli (Prokaryotes > Bacteria > Bacteroidota > Echinicola)
Derived from the reference map by orthology, which does not show that the pathway is active here.
Only part of this genome's gene assignments is listed here.

[Reactions]
* Acetyl-CoA <=> Acetoacetyl-CoA. 2 Acetyl-CoA <=> CoA + Acetoacetyl-CoA (R00238, EC 2.3.1.9). Catalysed by acetyl-CoA C-acetyltransferase: FKX85_05710, FKX85_17450.
* (S)-3-Hydroxy-3-methylglutaryl-CoA => Acetoacetate + Acetyl-CoA. (S)-3-Hydroxy-3-methylglutaryl-CoA <=> Acetyl-CoA + Acetoacetate (R01360, EC 4.1.3.4). Catalysed by hydroxymethylglutaryl-CoA lyase: FKX85_18130.
* Succinate semialdehyde => Succinate. Succinate semialdehyde + NAD+ + H2O <=> Succinate + NADH + H+ (R00713, EC 1.2.1.16). Catalysed by succinate-semialdehyde dehydrogenase / glutarate-semialdehyde dehydrogenase: FKX85_17975.
* Succinate semialdehyde => Succinate. Succinate semialdehyde + NADP+ + H2O <=> Succinate + NADPH + H+ (R00714, EC 1.2.1.16, 1.2.1.79). Catalysed by succinate-semialdehyde dehydrogenase / glutarate-semialdehyde dehydrogenase: FKX85_17975.
* Acetoacetate <=> Acetoacetyl-CoA. Succinyl-CoA + Acetoacetate <=> Succinate + Acetoacetyl-CoA (R00410, EC 2.8.3.5). Catalysed by 3-oxoacid CoA-transferase subunit A: FKX85_17185; 3-oxoacid CoA-transferase subunit B: FKX85_17190.
* Succinate <=> Fumarate. Quinone + Succinate <=> Hydroquinone + Fumarate (R02164, EC 1.3.5.1). Catalysed by succinate dehydrogenase flavoprotein subunit: FKX85_13255; succinate dehydrogenase iron-sulfur subunit: FKX85_13260; succinate dehydrogenase cytochrome b subunit: FKX85_13250.
* Pyruvate => (S)-2-Acetolactate. (S)-2-Acetolactate + CO2 <=> 2 Pyruvate (R00226, EC 2.2.1.6). Catalysed by acetolactate synthase I/II/III large subunit: ilvB (FKX85_09775); acetolactate synthase I/III small subunit: ilvN (FKX85_09780).
* Crotonoyl-CoA <=> (S)-3-Hydroxybutanoyl-CoA. (S)-3-Hydroxybutanoyl-CoA <=> Crotonoyl-CoA + H2O (R03026, EC 4.2.1.150). Catalysed by short-chain-enoyl-CoA hydratase: FKX85_19070.
* (S)-3-Hydroxybutanoyl-CoA <=> Acetoacetyl-CoA. (S)-3-Hydroxybutanoyl-CoA + NAD+ <=> Acetoacetyl-CoA + NADH + H+ (R01975, EC 1.1.1.35). Catalysed by 3-hydroxyacyl-CoA dehydrogenase: FKX85_05165.
* (S)-3-Hydroxybutanoyl-CoA <=> Acetoacetyl-CoA. (S)-3-Hydroxybutanoyl-CoA + NADP+ <=> Acetoacetyl-CoA + NADPH + H+ (R01976, EC 1.1.1.157). Catalysed by 3-hydroxybutyryl-CoA dehydrogenase: FKX85_17050.

The pathway described above: Butanoate metabolism - Echinicola soli
KEGG pathway echi00650
Class: Metabolism > Carbohydrate metabolism
